Organism: Picea abies

Inferred computationally, by protein orthology, from the curated rice pathway; names of forms and residue numbers follow that pathway's proteins.

Steps (the source gives no order):

Reaction 1: Expression of IAA6
Outputs: Homologues of OsIAA18 - Auxin-responsive Aux/IAA gene family member (LOC_OS05G44810)
Compartment: nucleoplasm
Where:
  Homologues of OsIAA18 - Auxin-responsive Aux/IAA gene family member (LOC_OS05G44810) = any of MA_10431605g0010, MA_84793g0010, MA_18664g0010, MA_103160g0010

Reaction 2: Expression of FSM
Outputs: MA_27625g0020
Compartment: nucleoplasm

Members (5): MA_103160g0010, MA_10431605g0010, MA_18664g0010, MA_27625g0020, MA_84793g0010

Name of the pathway: Crown root development
Plant Reactome R-PAB-9030680

Parent pathway: Root structure development